Organism: Sus scrofa
Source: Rat Genome Database Pathway Ontology annotations
Evidence codes: ISO sequence orthology

Genes annotated directly (12):
- GOT2 (glutamic-oxaloacetic transaminase 2): ISO PMID:19826765
- IDO1 (indoleamine 2,3-dioxygenase 1): ISO PMID:25773161
- HAAO (3-hydroxyanthranilate 3,4-dioxygenase): ISO PMID:25773161
- KYNU (kynureninase): ISO PMID:25773161
- ACMSD (aminocarboxymuconate semialdehyde decarboxylase): ISO PMID:25773161
- KMO (kynurenine 3-monooxygenase): ISO PMID:25773161
- TDO2 (tryptophan 2,3-dioxygenase): ISO PMID:25773161
- AADAT (aminoadipate aminotransferase): ISO PMID:19826765
- IDO2 (indoleamine 2,3-dioxygenase 2): ISO PMID:25773161
- KYAT3 (kynurenine aminotransferase 3): ISO PMID:19826765
- AFMID (arylformamidase): ISO PMID:25773161
- KYAT1 (kynurenine aminotransferase 1): ISO PMID:19826765

Pathway: kynurenine metabolic pathway
Those enzymatic reactions involved in the synthesis, utilization or degradation of kynurenine, a product of tryptophan degradation pathway. Kynurenine and its metabolites play important roles in the nervous system and also in immunity.
Identifier: PW:0001282
Parent terms: is a tryptophan degradation pathway
